Phosphatidylinositol phosphate biosynthesis in Bagarius yarrelli

Class: Phospholipid metabolism. Proteins placed by automatic annotation (unreviewed entries).

Member: phosphatidylinositol-4,5-bisphosphate 3-kinase (EC 2.7.1.153). Genes: Baya_11712 (A0A556V1B5)
  a 1,2-diacyl-sn-glycero-3-phospho-(1D-myo-inositol-4,5-bisphosphate) + ATP = a 1,2-diacyl-sn-glycero-3-phospho-(1D-myo-inositol-3,4,5-trisphosphate) + ADP + H(+) [RHEA:21292]
Member: phosphatidylinositol-4,5-bisphosphate 3-kinase (EC 2.7.1.153); non-specific serine/threonine protein kinase (EC 2.7.11.1); phosphatidylinositol 3-kinase (EC 2.7.1.137); phosphatidylinositol-4-phosphate 3-kinase (EC 2.7.1.154). Genes: Baya_13812 (A0A556V6Z8)
  a 1,2-diacyl-sn-glycero-3-phospho-(1D-myo-inositol-4,5-bisphosphate) + ATP = a 1,2-diacyl-sn-glycero-3-phospho-(1D-myo-inositol-3,4,5-trisphosphate) + ADP + H(+) [RHEA:21292]
  L-seryl-[protein] + ATP = O-phospho-L-seryl-[protein] + ADP + H(+) [RHEA:17989]
  a 1,2-diacyl-sn-glycero-3-phospho-(1D-myo-inositol) + ATP = a 1,2-diacyl-sn-glycero-3-phospho-(1D-myo-inositol-3-phosphate) + ADP + H(+) [RHEA:12709]
  a 1,2-diacyl-sn-glycero-3-phospho-(1D-myo-inositol 4-phosphate) + ATP = a 1,2-diacyl-sn-glycero-3-phospho-(1D-myo-inositol-3,4-bisphosphate) + ADP + H(+) [RHEA:18373]
Member: phosphatidylinositol-4,5-bisphosphate 3-kinase (EC 2.7.1.153); non-specific serine/threonine protein kinase (EC 2.7.11.1); phosphatidylinositol 3-kinase (EC 2.7.1.137). Genes: Baya_8402 (A0A556U5K0)
  a 1,2-diacyl-sn-glycero-3-phospho-(1D-myo-inositol-4,5-bisphosphate) + ATP = a 1,2-diacyl-sn-glycero-3-phospho-(1D-myo-inositol-3,4,5-trisphosphate) + ADP + H(+) [RHEA:21292]
  L-seryl-[protein] + ATP = O-phospho-L-seryl-[protein] + ADP + H(+) [RHEA:17989]
  a 1,2-diacyl-sn-glycero-3-phospho-(1D-myo-inositol) + ATP = a 1,2-diacyl-sn-glycero-3-phospho-(1D-myo-inositol-3-phosphate) + ADP + H(+) [RHEA:12709]
  1-octadecanoyl-2-(5Z,8Z,11Z,14Z)-eicosatetraenoyl-sn-glycero-3-phospho-1D-myo-inositol 4,5-bisphosphate + ATP = 1-octadecanoyl-2-(5Z,8Z,11Z,14Z-eicosatetraenoyl)-sn-glycero-3-phospho-(1D-myo-inositol 3,4,5-triphosphate) + ADP + H(+) [RHEA:43396]
  1,2-dioctanoyl-sn-glycero-3-phospho-(1D-myo-inositol-4,5-bisphosphate) + ATP = 1,2-dioctanoyl-sn-glycero-3-phospho-(1D-myo-inositol-3,4,5-trisphosphate) + ADP + H(+) [RHEA:55632]
Member: phosphatidylinositol-4,5-bisphosphate 3-kinase (EC 2.7.1.153). Genes: Baya_16785 (A0A556VWE9)
  a 1,2-diacyl-sn-glycero-3-phospho-(1D-myo-inositol-4,5-bisphosphate) + ATP = a 1,2-diacyl-sn-glycero-3-phospho-(1D-myo-inositol-3,4,5-trisphosphate) + ADP + H(+) [RHEA:21292]
  1-octadecanoyl-2-(5Z,8Z,11Z,14Z)-eicosatetraenoyl-sn-glycero-3-phospho-1D-myo-inositol 4,5-bisphosphate + ATP = 1-octadecanoyl-2-(5Z,8Z,11Z,14Z-eicosatetraenoyl)-sn-glycero-3-phospho-(1D-myo-inositol 3,4,5-triphosphate) + ADP + H(+) [RHEA:43396]
